Biosynthesis of Siderophore Group Nonribosomal Peptides (SMP0378131)

Organism: Odoribacter laneus YIT 12061
Category: Metabolite Pathway / Metabolic
Propagated by homology from SMP0000783

Summary:
2,3-Dihydroxybenzoate is created from chorismate through isochorismate and 2,3-dihydroxy-2,3-dihydrobenzoate. The biosynthesis of 2,3-dihydroxybenzoate starts from chorismate being converted into isochorismate through isochorismate synthase entC. The N-terminal isochorismate lyase domain of EntB adds hydrogen to the pyruvate group of isochorismate to create 2,3-dihydro-2,3-dihydroxybenzoate. this latter compound to 2,3-dihydroxybenzoate is then converted by the catalyzation of EntA dehydrogenase. This compound then interacts with L-serine and ATP through the enterobactin synthase protein complex resulting in the production of enterobactin. Enterobactin is exported into the periplasmic space through the enterobactin exporter entS. Enterobactin is then exported into the environment through the outer membrane protein TolC. In the environment, enterobactin reacts with iron to produce ferric enterobactin. It is then imported into the periplasmic space through a ferric enterobactin outer membrane transport complex. Ferric enterobactin continues it's journey and enters the cytoplasm via a ferric enterobactin ABC transporter. Once inside the cytoplasm, ferric enterobactin spontaneously releases the iron ion from the enterobactin. Alternatively, it can react with water through an enterochelin esterase resulting in the release of 2,3-dihydroxybenzoylserine, Fe3+, and hydrogen ions.

Proteins:
Membrane protein; Protein tonB; Transporter; N-acetylmuramic acid 6-phosphate etherase; 3-oxoacyl-[acyl-carrier-protein] reductase; Uncharacterized protein; ABC transporter

Genes in the diagram:
HMPREF9449_01263, cobB, HMPREF9449_02021

Compounds and other labels in the diagram:
(2,3-Dihydroxybenzoyl)adenylic acid; (2S,3S)-2,3-dihydroxy-2,3-dihydrobenzoate; 2,3-Dihydroxybenzoic acid; 2,3-Dihydroxybenzoylserine; ABC Transporter; Adenosine diphosphate; Adenosine monophosphate; Adenosine triphosphate; Amino acid; Chorismate; enterobactin; Ferric enterobactin; Hydrogen Ion; isochorismate; L-Serine; NAD; NADH; Protein; Pyrophosphate; Pyruvic acid; Sodium; Water